Organism: Ostreococcus lucimarinus
Source: MapMan bin assignment (Mercator4 X4, Ensembl Plants 39)

Genes assigned to this bin (2):
- OSTLU_8108 (predicted protein)
- OSTLU_8592 (predicted protein)

MapMan bin: Protein modification > disulfide bond formation > mitochondrion > sulfhydryl oxidase (ERV1)
Identifier: 18.4.3.1
Parent bin: Protein modification > disulfide bond formation > mitochondrion
